Phenylalanine, tyrosine and tryptophan biosynthesis - Chromobacterium rhizoryzae
KEGG pathway crz00400
Organism: Chromobacterium rhizoryzae (Prokaryotes > Bacteria > Betaproteobacteria > Chromobacterium)
The steps and any description are KEGG's general ones. This genome's genes are matched to them by orthology.
Class: Metabolism > Amino acid metabolism

Shikimate pathway, phosphoenolpyruvate + erythrose-4P => chorismate (module M00022, complete in this genome):
Step 1: Phosphoenolpyruvate + D-Erythrose 4-phosphate => 2-Dehydro-3-deoxy-D-arabino-heptonate 7-phosphate. Phosphoenolpyruvate + D-Erythrose 4-phosphate + H2O <=> 2-Dehydro-3-deoxy-D-arabino-heptonate 7-phosphate + Orthophosphate (R01826, EC 2.5.1.54). Catalysed by 3-deoxy-7-phosphoheptulonate synthase: D1345_11905, D1345_22020; 3-deoxy-7-phosphoheptulonate synthase: aroF (D1345_11745).
Step 2: 2-Dehydro-3-deoxy-D-arabino-heptonate 7-phosphate => 3-Dehydroquinate. 2-Dehydro-3-deoxy-D-arabino-heptonate 7-phosphate <=> 3-Dehydroquinate + Orthophosphate (R03083, EC 4.2.3.4). Catalysed by 3-dehydroquinate synthase: D1345_19825, D1345_23385.
Step 3: 3-Dehydroquinate <=> 3-Dehydroshikimate. 3-Dehydroquinate <=> 3-Dehydroshikimate + H2O (R03084, EC 4.2.1.10). Catalysed by 3-dehydroquinate dehydratase II: aroQ (D1345_03245).
Step 4: 3-Dehydroshikimate <=> Shikimate. Shikimate + NADP+ <=> 3-Dehydroshikimate + NADPH + H+ (R02413, EC 1.1.1.25). Catalysed by shikimate dehydrogenase: D1345_16510.
Step 5: Shikimate => Shikimate 3-phosphate. ATP + Shikimate <=> ADP + Shikimate 3-phosphate (R02412, EC 2.7.1.71). Catalysed by shikimate kinase: aroK (D1345_19820).
Step 6: Shikimate 3-phosphate <=> 5-O-(1-Carboxyvinyl)-3-phosphoshikimate. Phosphoenolpyruvate + Shikimate 3-phosphate <=> Orthophosphate + 5-O-(1-Carboxyvinyl)-3-phosphoshikimate (R03460, EC 2.5.1.19). Catalysed by 3-phosphoshikimate 1-carboxyvinyltransferase: aroA (D1345_14235).
Step 7: 5-O-(1-Carboxyvinyl)-3-phosphoshikimate => Chorismate. 5-O-(1-Carboxyvinyl)-3-phosphoshikimate <=> Chorismate + Orthophosphate (R01714, EC 4.2.3.5). Catalysed by chorismate synthase: D1345_04005.

Tryptophan biosynthesis, chorismate => tryptophan (module M00023, complete in this genome):
Step 1: Chorismate => Anthranilate. Chorismate + Ammonia <=> Anthranilate + Pyruvate + H2O (R00985, EC 4.1.3.27). Catalysed by anthranilate synthase component I: D1345_09690, D1345_00245; anthranilate synthase component II: D1345_11585, D1345_00250. Alternatively: Chorismate + L-Glutamine <=> Anthranilate + Pyruvate + L-Glutamate (R00986, EC 4.1.3.27). Catalysed by anthranilate synthase component I: D1345_09690, D1345_00245; anthranilate synthase component II: D1345_11585, D1345_00250.
Step 2: Anthranilate <=> N-(5-Phospho-D-ribosyl)anthranilate. N-(5-Phospho-D-ribosyl)anthranilate + Diphosphate <=> Anthranilate + 5-Phospho-alpha-D-ribose 1-diphosphate (R01073, EC 2.4.2.18). Catalysed by anthranilate phosphoribosyltransferase: trpD (D1345_11595).
Step 3: N-(5-Phospho-D-ribosyl)anthranilate <=> 1-(2-Carboxyphenylamino)-1-deoxy-D-ribulose 5-phosphate (R03509, EC 5.3.1.24). Catalysed by phosphoribosylanthranilate isomerase: D1345_08055.
Step 4: 1-(2-Carboxyphenylamino)-1-deoxy-D-ribulose 5-phosphate <=> Indoleglycerol phosphate. 1-(2-Carboxyphenylamino)-1-deoxy-D-ribulose 5-phosphate <=> Indoleglycerol phosphate + CO2 + H2O (R03508, EC 4.1.1.48). Catalysed by indole-3-glycerol phosphate synthase: trpC (D1345_11785).
Step 5: Indoleglycerol phosphate <=> L-Tryptophan. L-Serine + Indoleglycerol phosphate <=> L-Tryptophan + D-Glyceraldehyde 3-phosphate + H2O (R02722, EC 4.2.1.20). Catalysed by tryptophan synthase alpha chain: D1345_08065; tryptophan synthase beta chain: trpB (D1345_08060).

Phenylalanine biosynthesis, chorismate => phenylpyruvate => phenylalanine (module M00024, complete in this genome):
Step 1: Chorismate <=> Prephenate (R01715, EC 5.4.99.5). Catalysed by chorismate mutase / prephenate dehydratase: D1345_11760.
Step 2: Prephenate => Phenylpyruvate. Prephenate <=> Phenylpyruvate + H2O + CO2 (R01373, EC 4.2.1.51, 4.2.1.91). Catalysed by cyclohexadienyl dehydratase: D1345_09065; chorismate mutase / prephenate dehydratase: D1345_11760.
Step 3: Phenylpyruvate <=> L-Phenylalanine. L-Phenylalanine + 2-Oxoglutarate <=> Phenylpyruvate + L-Glutamate (R00694, EC 2.6.1.57, 2.6.1.9). Catalysed by histidinol-phosphate aminotransferase: D1345_21045, D1345_21800; aromatic-amino-acid transaminase: D1345_12060, D1345_22060.

Tyrosine biosynthesis, chorismate => HPP => tyrosine (module M00025, complete in this genome):
Step 1: Chorismate <=> Prephenate. Reaction R01715 (D1345_11760), as in step 1 of module M00024.
Step 2: Prephenate <=> 3-(4-Hydroxyphenyl)pyruvate. Prephenate + NAD+ <=> 3-(4-Hydroxyphenyl)pyruvate + CO2 + NADH + H+ (R01728, EC 1.3.1.12). Catalysed by prephenate dehydrogenase: D1345_05160.
Step 3: 3-(4-Hydroxyphenyl)pyruvate <=> L-Tyrosine. L-Tyrosine + 2-Oxoglutarate <=> 3-(4-Hydroxyphenyl)pyruvate + L-Glutamate (R00734, EC 2.6.1.57, 2.6.1.9). Catalysed by histidinol-phosphate aminotransferase: D1345_21045, D1345_21800; aromatic-amino-acid transaminase: D1345_12060, D1345_22060.

Further reactions:
- Prephenate => L-Arogenate. Oxaloacetate + L-Arogenate <=> L-Aspartate + Prephenate (R01731, EC 2.6.1.57). Catalysed by aromatic-amino-acid transaminase: D1345_12060, D1345_22060.
- L-Arogenate => L-Phenylalanine. L-Arogenate <=> L-Phenylalanine + H2O + CO2 (R00691, EC 4.2.1.51, 4.2.1.91). Catalysed by cyclohexadienyl dehydratase: D1345_09065; chorismate mutase / prephenate dehydratase: D1345_11760.
- Indoleglycerol phosphate <=> Indole. Indoleglycerol phosphate <=> Indole + D-Glyceraldehyde 3-phosphate (R02340, EC 4.2.1.20). Catalysed by tryptophan synthase alpha chain: D1345_08065; tryptophan synthase beta chain: trpB.
- Indole => L-Tryptophan. L-Serine + Indole <=> L-Tryptophan + H2O (R00674, EC 4.2.1.20). Catalysed by tryptophan synthase alpha chain: D1345_08065; tryptophan synthase beta chain: trpB.
- L-Phenylalanine => L-Tyrosine. Tetrahydrobiopterin + L-Phenylalanine + Oxygen <=> Dihydrobiopterin + L-Tyrosine + H2O (R01795, EC 1.14.16.1). Catalysed by phenylalanine-4-hydroxylase: D1345_15465.

Modules complete in this genome:
- Shikimate pathway, phosphoenolpyruvate + erythrose-4P => chorismate (M00022)
- Tryptophan biosynthesis, chorismate => tryptophan (M00023)
- Phenylalanine biosynthesis, chorismate => phenylpyruvate => phenylalanine (M00024)
- Tyrosine biosynthesis, chorismate => HPP => tyrosine (M00025)
